Protein sumoylation in Gossypium anomalum

Class: Protein modification. Proteins placed by automatic annotation (unreviewed entries).

Other members. Genes: CXB51_036305 (A0A8J5XUD5), CXB51_036805 (A0A8J5XZ52), CXB51_006810 (A0A8J5Z0Y1)
